Organism: Oryza minuta

Inferred computationally, by protein orthology, from the curated rice pathway; names of forms and residue numbers follow that pathway's proteins.

Steps:

(1) syn-copalyl diphosphate->stemar-13-ene
Inputs: syn-copalyl diphosphate
Outputs: stemar-13-ene
Location: plastid stroma
Enzyme or catalyst: Homologues of ent-sandaracopimaradiene synthase (LOC_OS12G30824.1)
Where:
  syn-copalyl diphosphate = 5alpha,9beta,10alpha-labda-8(20),13-dien-15-yl diphosphate
  Homologues of ent-sandaracopimaradiene synthase (LOC_OS12G30824.1) = any of MiLcomp139693_c0_seq1, MiLcomp119849_c0_seq1, MiLcomp139693_c0_seq2, MiLcomp106125_c0_seq1

Members (4): MiLcomp106125_c0_seq1, MiLcomp119849_c0_seq1, MiLcomp139693_c0_seq1, MiLcomp139693_c0_seq2

Pathway: Oryzalexin S biosynthesis
Plant Reactome R-OMI-1119521; GO: diterpene phytoalexin biosynthetic process (GO:0051502)

Parent pathway: Secondary metabolism